Pentose and glucuronate interconversion in Pseudogracilibacillus auburnensis

Class: Carbohydrate metabolism. Proteins placed by automatic annotation (unreviewed entries).

Member: mannonate dehydratase (EC 4.2.1.8). Genes: uxuA (DFR56_102139, A0A2V3W5H9)
  D-mannonate = 2-dehydro-3-deoxy-D-gluconate + H2O [RHEA:20097]
